Organism: Morella rubra. Proteins placed by automatic annotation (unreviewed entries).

Sub-pathway: L-leucine from 3-methyl-2-oxobutanoate
Step 1 of 4: 2-isopropylmalate synthase (EC 2.3.3.13). Genes: CJ030_MR5G003579 (A0A6A1VKG4)
  3-methyl-2-oxobutanoate + acetyl-CoA + H2O = (2S)-2-isopropylmalate + CoA + H(+) [RHEA:21524]
Step 3 of 4: 3-isopropylmalate dehydrogenase (EC 1.1.1.85). Genes: CJ030_MR3G026640 (A0A6A1W7K3)
  (2R,3S)-3-isopropylmalate + NAD(+) = 4-methyl-2-oxopentanoate + CO2 + NADH [RHEA:32271]

Not placed at a step:
Other members. Genes: CJ030_MR3G012256 (A0A6A1W9J0)

Pathway: L-leucine biosynthesis (amino-acid biosynthesis) in Morella rubra.
